Organism: Tetracentron sinense. Proteins placed by automatic annotation (unreviewed entries).

Member: protochlorophyllide reductase (EC 1.3.1.33). Genes: HHK36_005378 (A0A834ZKL8), HHK36_003718 (A0A834ZTD8)
  chlorophyllide a + NADP(+) = protochlorophyllide a + NADPH + H(+) [RHEA:11132]
Member: magnesium chelatase (EC 6.6.1.1). Genes: HHK36_017237 (A0A834Z2U3), HHK36_005077 (A0A835DMH2)
  protoporphyrin IX + Mg(2+) + ATP + H2O = Mg-protoporphyrin IX + ADP + phosphate + 3 H(+) [RHEA:13961]
Member: glutamate-1-semialdehyde 2,1-aminomutase (EC 5.4.3.8). Genes: HHK36_007609 (A0A834ZS33), HHK36_025220 (A0A835D4U5)
  (S)-4-amino-5-oxopentanoate = 5-aminolevulinate [RHEA:14265]
Member: magnesium-protoporphyrin IX monomethyl ester (oxidative) cyclase (EC 1.14.13.81). Genes: HHK36_017107 (A0A834Z6K2), HHK36_017901 (A0A835DAS5), HHK36_017103 (A0A835DEV6)
  Mg-protoporphyrin IX 13-monomethyl ester + 3 NADPH + 3 O2 + 2 H(+) = 3,8-divinyl protochlorophyllide a + 3 NADP(+) + 5 H2O [RHEA:33235]
Member: 3,8-divinyl protochlorophyllide a 8-vinyl-reductase (NADPH) (EC 1.3.1.75). Genes: HHK36_020731 (A0A834YZH9)
  protochlorophyllide a + NADP(+) = 3,8-divinyl protochlorophyllide a + NADPH + H(+) [RHEA:48884]
Other members. Genes: HHK36_027218 (A0A835D2Y3), HHK36_022200 (A0A835D8L0)

Pathway: chlorophyll biosynthesis (porphyrin-containing compound metabolism) in Tetracentron sinense.
